# Nucleotide excision repair - Spiroplasma phoeniceum
KEGG pathway sphh03420
Organism: Spiroplasma phoeniceum (Prokaryotes > Bacteria > Mycoplasmatota > Spiroplasma)
The steps and any description are KEGG's general ones. This genome's genes are matched to them by orthology.
Class: Genetic Information Processing > Replication and repair

[Genes]
SDAV_00911: excinuclease ABC subunit A [K03701]
SDAV_00941: excinuclease ABC subunit B [K03702]
SDAV_001612: excinuclease ABC subunit C [K03703]
SDAV_00812: putative ATP-dependent DNA helicase [K03657; EC 5.6.2.4]
SDAV_002221: DNA polymerase I [K02335; EC 2.7.7.7]
SDAV_002036: NAD-dependent DNA ligase [K01972; EC 6.5.1.2]
